# Protein homeostasis > ubiquitin-proteasome system > ubiquitin-fold protein conjugation > Cullin-based ubiquitylation complexes

Organism: Glycine max
Source: MapMan bin assignment (MapMan store resource 533)

Protein homeostasis > ubiquitin-proteasome system > ubiquitin-fold protein conjugation > Cullin-based ubiquitylation complexes > SKP1-CUL1-FBX (SCF) E3 ubiquitin ligase complexes (188):
glyma.01g072200 glyma.01g087400 glyma.02g232700 glyma.03g106100 glyma.04g041800 glyma.07g061400 glyma.07g175900 glyma.08g221300 glyma.14g160200 glyma.15g067600 glyma.15g069000 glyma.15g101700 glyma.15g137700 glyma.16g164000 glyma.18g160800 glyma.18g161100 glyma.18g161600 glyma.18g161800 glyma.18g161900 glyma.18g162400 glyma.18g162800 glyma.18g163200 glyma.18g167700 glyma.18g168400 glyma.19g048100
glyma.19g129700 glyma.20g163800 glyma.u003700 LOC100305923 LOC100306324 LOC100306458 LOC100500045 LOC100526919 LOC100527683 LOC100775231 LOC100775387 LOC100775676 LOC100776797 LOC100777333 LOC100778287 LOC100778313 LOC100778469 LOC100778591 LOC100779134 LOC100779319 LOC100779426 LOC100779721 LOC100779800 LOC100780493 LOC100781833
LOC100782045 LOC100782176 LOC100782740 LOC100783300 LOC100783874 LOC100784413 LOC100784626 LOC100784812 LOC100785953 LOC100786561 LOC100786704 LOC100786847 LOC100786866 LOC100787302 LOC100787875 LOC100788163 LOC100788463 LOC100788845 LOC100788876 LOC100789353 LOC100789570 LOC100789652 LOC100789763 LOC100790478 LOC100790643
LOC100791213 LOC100791336 LOC100791500 LOC100791592 LOC100791638 LOC100792331 LOC100792669 LOC100793275 LOC100793682 LOC100794415 LOC100794471 LOC100794477 LOC100794666 LOC100795294 LOC100795992 LOC100796060 LOC100796338 LOC100796362 LOC100796474 LOC100796581 LOC100797044 LOC100797585 LOC100797840 LOC100798104 LOC100798211
LOC100798515 LOC100798737 LOC100799029 LOC100799458 LOC100800263 LOC100800758 LOC100801819 LOC100802150 LOC100802298 LOC100802666 LOC100802904 LOC100803417 LOC100803525 LOC100803617 LOC100803782 LOC100804357 LOC100804485 LOC100805253 LOC100806109 LOC100806184 LOC100806231 LOC100806720 LOC100806911 LOC100806947 LOC100807249
LOC100807711 LOC100808004 LOC100808414 LOC100808797 LOC100809439 LOC100809651 LOC100809732 LOC100809769 LOC100809876 LOC100810033 LOC100810036 LOC100810449 LOC100811082 LOC100811223 LOC100811974 LOC100812083 LOC100812977 LOC100813865 LOC100815072 LOC100815109 LOC100815170 LOC100815778 LOC100816200 LOC100817022 LOC100817678
LOC100818247 LOC100818928 LOC100819650 LOC100819793 LOC102660222 LOC102662843 LOC102663590 LOC102663838 LOC102664265 LOC102664521 LOC102665498 LOC102665541 LOC102665920 LOC102666003 LOC102666059 LOC102666879 LOC102666966 LOC102667753 LOC102669359 LOC102669375 LOC102669490 LOC102669851 LOC102670327 LOC102670462 LOC106794155
LOC106797043 LOC106797296 LOC106798883 LOC113001909 LOC121172614 LOC121173408 LOC121173709 LOC121173710 LOC121173711 LOC121173712 LOC121173954 LOC121174173 SKIP16

Protein homeostasis > ubiquitin-proteasome system > ubiquitin-fold protein conjugation > Cullin-based ubiquitylation complexes > CUL3-BTB E3 ubiquitin ligase complexes (70):
- LOC100775687 (BTB/POZ domain-containing protein At1g21780)
- LOC100775860 (BTB/POZ domain-containing protein NPY4)
- LOC100775905 (BTB/POZ and MATH domain-containing protein 4)
- LOC100776595 (BTB/POZ domain-containing protein POB1)
- LOC100776688 (BTB/POZ domain-containing protein At1g03010)
- LOC100777561 (BTB/POZ domain-containing protein At3g56230)
- LOC100777871 (BTB/POZ domain-containing protein At1g55760)
- LOC100778300 (BTB/POZ and MATH domain-containing protein 3)
- LOC100780975 (BTB/POZ domain-containing protein POB1)
- LOC100781329 (BTB/POZ domain-containing protein POB1)
- LOC100782239 (cullin-3A)
- LOC100782923 (cullin-3A)
- LOC100784205 (BTB/POZ domain-containing protein NPY1)
- LOC100785655 (BTB/POZ and TAZ domain-containing protein 1)
- LOC100785736 (BTB/POZ domain-containing protein At3g19850)
- LOC100786636 (BTB/POZ and MATH domain-containing protein 3)
- LOC100786905 (BTB/POZ domain-containing protein At1g21780)
- LOC100787262 (BTB/POZ domain-containing protein At1g21780)
- LOC100790186 (BTB/POZ domain-containing protein At1g55760)
- LOC100790291 (BTB/POZ domain-containing protein NPY1)
- LOC100790848 (root phototropism protein 3)
- LOC100790974 (BTB/POZ and MATH domain-containing protein 4)
- LOC100791594 (BTB/POZ domain-containing protein FBL11)
- LOC100792660 (BTB/POZ and MATH domain-containing protein 2)
- LOC100793213 (BTB/POZ and MATH domain-containing protein 4)
- LOC100793753 (BTB/POZ and MATH domain-containing protein 4)
- LOC100794118 (BTB/POZ domain-containing protein At4g08455)
- LOC100794443 (BTB/POZ domain-containing protein)
- LOC100794458 (BTB/POZ domain-containing protein At3g19850)
- LOC100794520 (cullin-3A)
- LOC100795098 (cullin-3A)
- LOC100795481 (BTB/POZ domain-containing protein At1g50280)
- LOC100795857 (BTB/POZ and MATH domain-containing protein 4)
- LOC100797106 (BTB/POZ and MATH domain-containing protein 4)
- LOC100798198 (cullin-3A)
- LOC100799524 (BTB/POZ domain-containing protein At5g48800)
- LOC100799666 (BTB/POZ and MATH domain-containing protein 2)
- LOC100800247 (BTB/POZ domain-containing protein SR1IP1)
- LOC100800259 (BTB/POZ and MATH domain-containing protein 4)
- LOC100804503 (BTB/POZ domain-containing protein At1g03010)
- LOC100806769 (BTB/POZ and MATH domain-containing protein 4)
- LOC100807120 (BTB/POZ and TAZ domain-containing protein 1)
- LOC100807318 (BTB/POZ domain-containing protein NPY2)
- LOC100807461 (BTB/POZ and TAZ domain-containing protein 4)
- LOC100807676 (BTB/POZ domain-containing protein At1g03010)
- LOC100808259 (BTB/POZ domain-containing protein At1g50280)
- LOC100808280 (root phototropism protein 3)
- LOC100809104 (BTB/POZ domain-containing protein At5g48800)
- LOC100809437 (BTB/POZ domain-containing protein NPY1)
- LOC100809683 (BTB/POZ and MATH domain-containing protein 4)
- LOC100810791 (root phototropism protein 3)
- LOC100811047 (BTB/POZ domain-containing protein SR1IP1)
- LOC100811065 (BTB/POZ and MATH domain-containing protein 2)
- LOC100812575 (BTB/POZ domain-containing protein NPY1)
- LOC100813611 (BTB/POZ and TAZ domain-containing protein 1)
- LOC100814596 (BTB/POZ domain-containing protein SR1IP1)
- LOC100814622 (BTB/POZ domain-containing protein At1g03010)
- LOC100814664 (BTB/POZ domain-containing protein At3g56230)
- LOC100815459 (root phototropism protein 3)
- LOC100816199 (BTB/POZ domain-containing protein NPY4)
- LOC100816722 (BTB/POZ domain-containing protein NPY4)
- LOC100817612 (BTB/POZ domain-containing protein POB1)
- LOC100818306 (BTB/POZ and MATH domain-containing protein 4)
- LOC100818740 (BTB/POZ domain-containing protein POB1)
- LOC100818944 (BTB/POZ domain-containing protein NPY2)
- LOC100819154 (BTB/POZ domain-containing protein SR1IP1)
- LOC100820028 (root phototropism protein 3)
- LOC102665230 (BTB/POZ and TAZ domain-containing protein 1)
- LOC102666919 (BTB/POZ domain-containing protein NPY4)
- LOC102668882 (BTB/POZ and MATH domain-containing protein 2)

Protein homeostasis > ubiquitin-proteasome system > ubiquitin-fold protein conjugation > Cullin-based ubiquitylation complexes > CUL4-DDB1 E3 ubiquitin ligase complexes (30):
LOC100799267 glyma.14g121600 LOC100813745 LOC100778303 LOC100809718 LOC100776572 LOC100776980 LOC100811457 LOC100793917 LOC100797330 LOC100784064 glyma.12g078400 LOC100790158 LOC100813452 LOC100815380 LOC100801685 LOC100788171 LOC100805491 LOC100802144 LOC100813635 glyma.13g043200 LOC100820036 COP10 LOC100797895 glyma.05g171400
LOC100791300 LOC100794236 LOC100779748 LOC100784300 glyma.03g073000

Identifier: 19.2.2.8
Parent bin: Protein homeostasis > ubiquitin-proteasome system > ubiquitin-fold protein conjugation
Child terms with annotated genes: Protein homeostasis > ubiquitin-proteasome system > ubiquitin-fold protein conjugation > Cullin-based ubiquitylation complexes > SKP1-CUL1-FBX (SCF) E3 ubiquitin ligase complexes (188); Protein homeostasis > ubiquitin-proteasome system > ubiquitin-fold protein conjugation > Cullin-based ubiquitylation complexes > CUL3-BTB E3 ubiquitin ligase complexes (70); Protein homeostasis > ubiquitin-proteasome system > ubiquitin-fold protein conjugation > Cullin-based ubiquitylation complexes > CUL4-DDB1 E3 ubiquitin ligase complexes (30)
